# Dopaminergic synapse - Mustela lutreola (European mink)
KEGG pathway mlk04728
Organism: Mustela lutreola (European mink) (Eukaryotes > Animals > Mammals > Carnivora)
Derived from the reference map by orthology, which does not show that the pathway is active here.
Class: Organismal Systems > Nervous system

Interactions and regulation (reference wiring, genes placed by orthology)
  Key: -> activation, -| inhibition, => induced expression, =| repressed expression, --- binding, -+- dissociation, ..> indirect effect, -/- lost interaction, ... state change.
  Dopamine -> DRD2; DRD1; DRD5; DRD3/DRD4
  DRD2 -| TH (indirect effect)
  DRD5 -> GNAQ; GNAL group (GNAL, 131807579 [GNAS], 131840487 [GNAS], 131840488 [GNAS])
  GNAL group -> ADCY5
  ADCY5 -> 3',5'-Cyclic AMP
  3',5'-Cyclic AMP -> PRKACB/PRKACA
  PRKACB/PRKACA -> CREB1 group (CREB1, ATF2, ATF4, CREB3L1, CREB3, CREB3L4, CREB3L3, CREB3L2, CREB5, ATF6B, 131818296 [ATF4]); PPP1R1B; CACNA1C/CACNA1D; GRIN2A/GRIN2B; GRIA1 group (GRIA1, GRIA2, GRIA3, GRIA4) (phosphorylation)
  PRKACB/PRKACA -> MAPK13 group (MAPK13, MAPK14, MAPK12, MAPK11, MAPK8, MAPK10, MAPK9) (indirect effect)
  PRKACB/PRKACA -| SCN1A (phosphorylation)
  MAPK13 group -> FOS
  PPP1R1B -| PPP1CC/PPP1CA/PPP1CB
  PPP1CC/PPP1CA/PPP1CB -| CACNA1C/CACNA1D; GRIN2A/GRIN2B; GRIA1 group (dephosphorylation)
  GNAQ -> PLCB1 group (PLCB1, PLCB4, PLCB3, PLCB2)
  PLCB1 group -> D-myo-Inositol 1,4,5-trisphosphate; Diacylglycerol
  D-myo-Inositol 1,4,5-trisphosphate -> ITPR1/ITPR2/ITPR3
  Diacylglycerol -> PRKCA/PRKCB/PRKCG
  PRKCA/PRKCB/PRKCG -> FOS
  DRD1 -> GNAQ; GNAL group
  DRD1 --- CALY
  DRD2 -> SLC6A3
  DRD2 -> GNAI3 group (GNAI3, GNAI2, GNAI1, GNAO1, GNB1, GNB2, GNB3, GNB4, GNB5, GNG2, GNG3, GNG4, GNG5, GNG7, GNG8, GNG10, GNG11, GNG14, GNG13, GNGT1, GNGT2, 131828138 [GNG5], 131838003 [GNG12]); the complex of ARRB2/ARRB1 + PPP2CB group (PPP2CB, PPP2R1A, PPP2R1B, PPP2R2C, PPP2R2D, PPP2R2B, PPP2R2A, PPP2R3B, PPP2R3A, PPP2R3C, PPP2R5A, PPP2R5B, PPP2R5D, PPP2R5E, PPP2R5C)
  GNAI3 group -> KCNJ3 group (KCNJ3, KCNJ6, KCNJ9, KCNJ5); PLCB1 group
  GNAI3 group -| CACNA1A/CACNA1B; SCN1A; ADCY5
  DRD3/DRD4 -> GNAI3 group
  Calcium cation -> CALM2 group (CALM2, CALML6, CALM3, CALML4, CALM1, 131838058 [CALM], 131839863 [CALM]); PRKCA/PRKCB/PRKCG; CREB1 group
  CALM2 group -> PPP3CB/PPP3CA/PPP3CC; CAMK2G group (CAMK2G, CAMK2D, CAMK2B, CAMK2A)
  PPP3CB/PPP3CA/PPP3CC -| PPP1R1B; CACNA1C/CACNA1D (dephosphorylation)
  PPP2CB group -| AKT3/AKT2/AKT1 (dephosphorylation)
  AKT3/AKT2/AKT1 -| GSK3A/GSK3B (phosphorylation)
  GSK3A/GSK3B -| GRIN2A/GRIN2B; the complex of KIF5C/KIF5B/KIF5A + GRIA1 group (indirect effect)
  GSK3A/GSK3B -> the complex of CLOCK + BMAL1 (indirect effect)

Genes
  MAOB (131821712): amine oxidase [flavin-containing] B [K00274; EC 1.4.3.4]
  131822198: monoamine oxidase [K00274; EC 1.4.3.4]
  TH (131817620): tyrosine 3-monooxygenase [K00501; EC 1.14.16.2]
  131807957: transmembrane O-methyltransferase homolog isoform X1 [K00545; EC 2.1.1.6]
  COMT (131811622): catechol O-methyltransferase [K00545; EC 2.1.1.6]
  DDC (131829158): aromatic-L-amino-acid decarboxylase [K01593; EC 4.1.1.28, 4.1.1.105]
  CALM2 (131808503): calmodulin-2 [K02183]
  CALML6 (131810396): calmodulin-like protein 6 [K02183]
  CALM3 (131817928): calmodulin-3 [K02183]
  CALML4 (131835976): calmodulin-like protein 4 isoform X1 [K02183]
  CALM1 (131836771): calmodulin-1 isoform X1 [K02183]
  131838058: calmodulin-like protein 3 [K02183]
  131839863: calmodulin-like [K02183]
  CLOCK (131823976): circadian locomoter output cycles protein kaput isoform X1 [K02223; EC 2.3.1.48]
  BMAL1 (131809464): basic helix-loop-helix ARNT-like protein 1 isoform X1 [K02296]
  PRKCA (131815964): protein kinase C alpha type [K02677; EC 2.7.11.13]
  GSK3B (131825080): glycogen synthase kinase-3 beta isoform X1 [K03083; EC 2.7.11.26]
  PPP2R1A (131817379): serine/threonine-protein phosphatase 2A 65 kDa regulatory subunit A alpha isoform [K03456]
  PPP2R1B (131835761): serine/threonine-protein phosphatase 2A 65 kDa regulatory subunit A beta isoform isoform X1 [K03456]
  DRD1 (131831933): D(1A) dopamine receptor [K04144]
  DRD2 (131836043): D(2) dopamine receptor isoform X1 [K04145]
  DRD3 (131825114): D(3) dopamine receptor isoform X1 [K04146]
  DRD4 (131822745): D(4) dopamine receptor [K04147]
  CACNA1A (131823608): voltage-dependent P/Q-type calcium channel subunit alpha-1A isoform X1 [K04344]
  PRKACB (131808844): cAMP-dependent protein kinase catalytic subunit beta isoform X1 [K04345; EC 2.7.11.11]
  PRKACA (131823635): cAMP-dependent protein kinase catalytic subunit alpha isoform X1 [K04345; EC 2.7.11.11]
  GNG14 (131823580): putative guanine nucleotide-binding protein G(I)/G(S)/G(O) subunit gamma-14 [K04347]
  131838003: guanine nucleotide-binding protein G(I)/G(S)/G(O) subunit gamma-12-like [K04347]
  PPP3CB (131828824): serine/threonine-protein phosphatase 2B catalytic subunit beta isoform isoform X1 [K04348; EC 3.1.3.16]
  PPP3CA (131829901): protein phosphatase 3 catalytic subunit alpha isoform X1 [K04348; EC 3.1.3.16]
  PPP3CC (131834170): serine/threonine-protein phosphatase 2B catalytic subunit gamma isoform isoform X1 [K04348; EC 3.1.3.16]
  PPP2R2C (131826440): protein phosphatase 2, regulatory subunit B, gamma isoform X1 [K04354]
  PPP2R2D (131830528): serine/threonine-protein phosphatase 2A 55 kDa regulatory subunit B delta isoform isoform X1 [K04354]
  PPP2R2B (131832215): serine/threonine-protein phosphatase 2A 55 kDa regulatory subunit B beta isoform isoform X1 [K04354]
  PPP2R2A (131833907): serine/threonine-protein phosphatase 2A 55 kDa regulatory subunit B alpha isoform isoform X1 [K04354]
  131818296: cyclic AMP-dependent transcription factor ATF-4-like [K04374]
  ATF4 (131839499): cyclic AMP-dependent transcription factor ATF-4 [K04374]
  FOS (131836857): protein c-Fos [K04379]
  PPP2CB (131820528): serine/threonine-protein phosphatase 2A catalytic subunit beta isoform [K04382; EC 3.1.3.16]
  ARRB2 (131815763): beta-arrestin-2 [K04439]
  ARRB1 (131840630): beta-arrestin-1 isoform X1 [K04439]
  MAPK8 (131828723): mitogen-activated protein kinase 8 isoform X1 [K04440; EC 2.7.11.24]
  MAPK10 (131831160): mitogen-activated protein kinase 10 isoform X1 [K04440; EC 2.7.11.24]
  MAPK9 (131832665): mitogen-activated protein kinase 9 isoform X1 [K04440; EC 2.7.11.24]
  MAPK13 (131834189): mitogen-activated protein kinase 13 isoform X1 [K04441; EC 2.7.11.24]
  MAPK14 (131834191): mitogen-activated protein kinase 14 isoform X1 [K04441; EC 2.7.11.24]
  MAPK12 (131839655): mitogen-activated protein kinase 12 isoform X1 [K04441; EC 2.7.11.24]
  MAPK11 (131839656): mitogen-activated protein kinase 11 [K04441; EC 2.7.11.24]
  ATF2 (131827068): cyclic AMP-dependent transcription factor ATF-2 isoform X1 [K04450]
  AKT3 (131815063): RAC-gamma serine/threonine-protein kinase isoform X1 [K04456; EC 2.7.11.1]
  AKT2 (131817507): RAC-beta serine/threonine-protein kinase isoform X1 [K04456; EC 2.7.11.1]
  AKT1 (131837056): RAC-alpha serine/threonine-protein kinase [K04456; EC 2.7.11.1]
  CAMK2G (131828816): calcium/calmodulin-dependent protein kinase type II subunit gamma isoform X1 [K04515; EC 2.7.11.17]
  CAMK2D (131828862): calcium/calmodulin-dependent protein kinase type II subunit delta isoform X1 [K04515; EC 2.7.11.17]
  CAMK2B (131829200): calcium/calmodulin-dependent protein kinase type II subunit beta isoform X1 [K04515; EC 2.7.11.17]
  CAMK2A (131831765): calcium/calmodulin-dependent protein kinase type II subunit alpha isoform X1 [K04515; EC 2.7.11.17]
  GNAO1 (131818465): guanine nucleotide-binding protein G(o) subunit alpha isoform X1 [K04534]
  GNB1 (131808851): guanine nucleotide-binding protein G(I)/G(S)/G(T) subunit beta-1 [K04536]
  GNB2 (131819170): guanine nucleotide-binding protein G(I)/G(S)/G(T) subunit beta-2 [K04537]
  GNB4 (131824844): guanine nucleotide-binding protein subunit beta-4 [K04538]
  GNB5 (131836300): guanine nucleotide-binding protein subunit beta-5 isoform X1 [K04539]
  GNG3 (131814104): guanine nucleotide-binding protein G(I)/G(S)/G(O) subunit gamma-3 [K04540]
  GNG4 (131829051): guanine nucleotide-binding protein G(I)/G(S)/G(O) subunit gamma-4 [K04541]
  GNG5 (131810292): guanine nucleotide-binding protein G(I)/G(S)/G(O) subunit gamma-5 [K04542]
  131828138: guanine nucleotide-binding protein G(I)/G(S)/G(O) subunit gamma-5-like [K04542]
  GNG7 (131823267): guanine nucleotide-binding protein G(I)/G(S)/G(O) subunit gamma-7 [K04543]
  GNG8 (131818745): guanine nucleotide-binding protein G(I)/G(S)/G(O) subunit gamma-8 [K04544]
  GNG10 (131812092): guanine nucleotide-binding protein G(I)/G(S)/G(O) subunit gamma-10 [K04545]
  GNG11 (131829388): guanine nucleotide-binding protein G(I)/G(S)/G(O) subunit gamma-11 [K04546]
  GNG13 (131820002): guanine nucleotide-binding protein G(I)/G(S)/G(O) subunit gamma-13 [K04547]
  GNGT1 (131829387): guanine nucleotide-binding protein G(T) subunit gamma-T1 [K04548]
  GNGT2 (131815902): guanine nucleotide-binding protein G(I)/G(S)/G(O) subunit gamma-T2 [K04549]
  GNAI3 (131810079): guanine nucleotide-binding protein G(i) subunit alpha-3 [K04630]
  GNAI2 (131823969): guanine nucleotide-binding protein G(i) subunit alpha-2 [K04630]
  GNAI1 (131829305): guanine nucleotide-binding protein G(i) subunit alpha-1 isoform X1 [K04630]
  131807579: neuroendocrine secretory protein 55 [K04632]
  131840487: LOW QUALITY PROTEIN: guanine nucleotide-binding protein G(s) subunit alpha isoforms XLas-like [K04632]
  131840488: guanine nucleotide-binding protein G(s) subunit alpha isoform X1 [K04632]
  GNAL (131810915): guanine nucleotide-binding protein G(olf) subunit alpha isoform X1 [K04633]
  GNAQ (131812467): guanine nucleotide-binding protein G(q) subunit alpha [K04634]
  SCN1A (131827140): voltage-gated sodium channel type I alpha [K04833]
  CACNA1B (131812571): voltage-dependent N-type calcium channel subunit alpha-1B isoform X1 [K04849]
  CACNA1C (131838359): voltage-dependent L-type calcium channel subunit alpha-1C isoform X1 [K04850]
  CACNA1D (131824037): voltage-dependent L-type calcium channel subunit alpha-1D isoform X1 [K04851]
  ITPR1 (131824160): inositol 1,4,5-trisphosphate receptor type 1 isoform X1 [K04958]
  ITPR2 (131838936): inositol 1,4,5-trisphosphate receptor type 2 [K04959]
  ITPR3 (131834230): inositol 1,4,5-trisphosphate receptor type 3 isoform X1 [K04960]
  KCNJ3 (131827207): G protein-activated inward rectifier potassium channel 1 isoform X1 [K04997]
  KCNJ5 (131838542): G protein-activated inward rectifier potassium channel 4 [K04999]
  KCNJ6 (131825372): G protein-activated inward rectifier potassium channel 2 [K05000]
  KCNJ9 (131815351): G protein-activated inward rectifier potassium channel 3 [K05002]
  SLC6A3 (131831543): solute carrier family 6 (neurotransmitter transporter, dopamine) member 3 [K05036]
  GRIA1 (131831806): glutamate receptor 1 isoform X1 [K05197]
  GRIA2 (131831720): glutamate receptor 2 isoform X1 [K05198]
  GRIA3 (131821141): glutamate receptor 3 isoform X1 [K05199]
  GRIA4 (131834835): glutamate receptor 4 isoform X1 [K05200]
  GRIN2A (131819881): glutamate receptor ionotropic, NMDA 2A isoform X1 [K05209]
  GRIN2B (131839014): glutamate receptor ionotropic, NMDA 2B [K05210]
  DRD5 (131819381): D(1B) dopamine receptor [K05840]
  PLCB1 (131808069): 1-phosphatidylinositol 4,5-bisphosphate phosphodiesterase beta-1 isoform X1 [K05858; EC 3.1.4.11]
  PLCB4 (131808080): 1-phosphatidylinositol 4,5-bisphosphate phosphodiesterase beta-4 isoform X1 [K05858; EC 3.1.4.11]
  PLCB3 (131814631): 1-phosphatidylinositol 4,5-bisphosphate phosphodiesterase beta-3 [K05858; EC 3.1.4.11]
  PLCB2 (131836105): 1-phosphatidylinositol 4,5-bisphosphate phosphodiesterase beta-2 isoform X1 [K05858; EC 3.1.4.11]
  CREB1 (131827517): cyclic AMP-responsive element-binding protein 1 isoform X1 [K05870]
  PPP1CC (131811171): serine/threonine-protein phosphatase PP1-gamma catalytic subunit [K06269; EC 3.1.3.16]
  PPP1CA (131816316): serine/threonine-protein phosphatase PP1-alpha catalytic subunit [K06269; EC 3.1.3.16]
  PPP1CB (131840593): serine/threonine-protein phosphatase PP1-beta catalytic subunit [K06269; EC 3.1.3.16]
  GNB3 (131838470): guanine nucleotide-binding protein G(I)/G(S)/G(T) subunit beta-3 [K07825]
  GNG2 (131836560): guanine nucleotide-binding protein G(I)/G(S)/G(O) subunit gamma-2 [K07826]
  ADCY5 (131824632): adenylate cyclase type 5 isoform X1 [K08045; EC 4.6.1.1]
  SLC18A1 (131820098): MFS transporter, DHA1 family, solute carrier family 18 (vesicular amine transporter), member A1/2 [K08155]
  SLC18A2 (131830644): MFS transporter, DHA1 family, solute carrier family 18 (vesicular amine transporter), member A1/2 [K08155]
  GSK3A (131817521): glycogen synthase kinase-3 alpha isoform X1 [K08822; EC 2.7.11.26]
  CREB5 (131829554): cyclic AMP-responsive element-binding protein 5 isoform X1 [K09047]
  CREB3L1 (131811907): cyclic AMP-responsive element-binding protein 3-like protein 1 [K09048]
  CREB3 (131812775): cyclic AMP-responsive element-binding protein 3 isoform X1 [K09048]
  CREB3L4 (131814622): cyclic AMP-responsive element-binding protein 3-like protein 4 isoform X1 [K09048]
  CREB3L3 (131823313): cyclic AMP-responsive element-binding protein 3-like protein 3 [K09048]
  CREB3L2 (131829815): cyclic AMP-responsive element-binding protein 3-like protein 2 isoform X1 [K09048]
  ATF6B (131834326): cyclic AMP-dependent transcription factor ATF-6 beta isoform X1 [K09049]
  KIF5C (131826995): kinesin heavy chain [K10396; EC 5.6.1.3]
  KIF5B (131838301): kinesin-1 heavy chain [K10396; EC 5.6.1.3]
  KIF5A (131838554): kinesin heavy chain [K10396; EC 5.6.1.3]
  PPP2R3B (131821562): serine/threonine-protein phosphatase 2A regulatory subunit B'' subunit beta isoform X1 [K11583]
  PPP2R3A (131824568): serine/threonine-protein phosphatase 2A regulatory subunit B'' subunit alpha isoform X1 [K11583]
  PPP2R3C (131836465): serine/threonine-protein phosphatase 2A regulatory subunit B'' subunit gamma [K11583]
  PPP2R5A (131814406): serine/threonine-protein phosphatase 2A 56 kDa regulatory subunit alpha isoform [K11584]
  PPP2R5B (131815027): serine/threonine-protein phosphatase 2A 56 kDa regulatory subunit beta isoform [K11584]
  PPP2R5D (131833991): serine/threonine-protein phosphatase 2A 56 kDa regulatory subunit delta isoform isoform X1 [K11584]
  PPP2R5E (131836664): serine/threonine-protein phosphatase 2A 56 kDa regulatory subunit epsilon isoform isoform X1 [K11584]
  PPP2R5C (131836998): serine/threonine-protein phosphatase 2A 56 kDa regulatory subunit gamma isoform isoform X1 [K11584]
  CALY (131830499): neuron-specific vesicular protein calcyon [K15493]
  PPP1R1B (131816444): protein phosphatase 1 regulatory subunit 1B [K15494]
  PRKCB (131819600): protein kinase C beta type isoform X1 [K19662; EC 2.7.11.13]
  PRKCG (131818861): protein kinase C gamma type [K19663; EC 2.7.11.13]
